Protoporphyrin-IX biosynthesis in Cohnella luojiensis

Class: Porphyrin-containing compound metabolism. Proteins placed by automatic annotation (unreviewed entries).

Sub-pathway: 5-aminolevulinate from L-glutamyl-tRNA(Glu)
Step 1 of 2: glutamyl-tRNA reductase (EC 1.2.1.70). Genes: hemA (E2980_02560, A0A4Y8MAU3)
  (S)-4-amino-5-oxopentanoate + tRNA(Glu) + NADP(+) = L-glutamyl-tRNA(Glu) + NADPH + H(+) [RHEA:12344]
Step 2 of 2: glutamate-1-semialdehyde 2,1-aminomutase (EC 5.4.3.8). Genes: hemL (E2980_10500, A0A4Y8LXZ4), hemL (E2980_02595, A0A4Y8M4X9)
  (S)-4-amino-5-oxopentanoate = 5-aminolevulinate [RHEA:14265]

Sub-pathway: coproporphyrinogen-III from 5-aminolevulinate
Step 1 of 4: porphobilinogen synthase (EC 4.2.1.24). Genes: hemB (E2980_02585, A0A4Y8M6G5)
  2 5-aminolevulinate = porphobilinogen + 2 H2O + H(+) [RHEA:24064]
Step 4 of 4: uroporphyrinogen decarboxylase (EC 4.1.1.37). Genes: hemE (E2980_00335, A0A4Y8M8Z8)
  uroporphyrinogen III + 4 H(+) = coproporphyrinogen III + 4 CO2 [RHEA:19865]
